Organism: Hyphomonas beringensis. Proteins placed by automatic annotation (unreviewed entries).

Sub-pathway: 2-hydroxy-3-oxobutyl phosphate from D-ribulose 5-phosphate
Step 1 of 1: 3,4-dihydroxy-2-butanone-4-phosphate synthase (EC 4.1.99.12). Genes: ribB (HY29_08115, A0A062UFP0)
  D-ribulose 5-phosphate = (2S)-2-hydroxy-3-oxobutyl phosphate + formate + H(+) [RHEA:18457]

Sub-pathway: riboflavin from 2-hydroxy-3-oxobutyl phosphate and 5-amino-6-(D-ribitylamino)uracil
Step 1 of 2: 6,7-dimethyl-8-ribityllumazine synthase (EC 2.5.1.78). Genes: ribH (HY29_08110, A0A062UDY6)
  (2S)-2-hydroxy-3-oxobutyl phosphate + 5-amino-6-(D-ribitylamino)uracil = 6,7-dimethyl-8-(1-D-ribityl)lumazine + phosphate + 2 H2O + H(+) [RHEA:26152]

Not placed at a step:
Other members. Genes: HY29_08125 (A0A062UK78)

Pathway: riboflavin biosynthesis (cofactor biosynthesis) in Hyphomonas beringensis.
